One subsystem of Gut microbiome atlas model msp_0246, a genome-scale metabolic model of Tyzzerella nexilis (metagenomic species pangenome msp_0246): 4 reactions.
The model file names no subsystems; reactions are grouped by the subsystem or pathway that their identifiers have in BiGG, VMH, KEGG or MetaCyc, so a group may be only a fragment of its pathway.

- H2O + 3-phosphoadenylylsulfate => Phosphate + H+ + APS in the cytosol. 3'-Phospho-5'-adenylyl sulfate 3'(2')-phosphohydrolase (EC 3.1.3.7), no gene assigned.
- H2O + O2 + S => H+ + Sulfite in the cytosol. Sulfur:oxygen oxidoreductase (EC 1.13.11.18), no gene assigned.
- 3 NADPH + 4 H+ + Sulfite => 3 H2O + 3 NADP + H2S in the cytosol. hydrogen-sulfide:NADP+ oxidoreductase (EC 1.8.1.2, 1.8.2.2), no gene assigned.
- 3-phosphoadenylylsulfate + trdrd => Adenosine 3-5-bisphosphate + Sulfite + trdox in the cytosol. adenosine 3',5'-bisphosphate,sulfite:oxidized-thioredoxin oxidoreductase (EC 1.8.4.8), no gene assigned.

Subsystem: Sulfur metabolism